L-arginine degradation via ADI pathway in Cellulomonas xylanilytica

Class: Amino-acid degradation. Proteins placed by automatic annotation (unreviewed entries).

Sub-pathway: carbamoyl phosphate from L-arginine
Step 1 of 2: arginine deiminase (EC 3.5.3.6). Genes: arcA (CXY01_01260, A0A510UYL4)
  L-arginine + H2O = L-citrulline + NH4(+) [RHEA:19597]
